Gut microbiome atlas model msp_0500: Amino sugar and nucleotide sugar metabolism
Organism: unclassified Erysipelotrichaceae (metagenomic species pangenome msp_0500)
18 reactions.
The model file names no subsystems; reactions are grouped by the subsystem or pathway that their identifiers have in BiGG, VMH, KEGG or MetaCyc, so a group may be only a fragment of its pathway.

1. Hexosaminidase, EC 3.2.1.52
   H2O + Chitobiose -> 2 N-Acetyl-D-glucosamine  (cytosol)

2. CTP:N-acylneuraminate cytidylyltransferase, EC 2.7.7.43
   CTP + Neu5Ac -> PPi + CMP-N-acetylneuraminate  (cytosol)

3. D-Glucosamine 1-phosphate 1,6-phosphomutase, EC 5.4.2.10, 5.4.2.2
   D-Glucosamine1-phosphate <-> D-Glucosamine phosphate  (cytosol)

4. D-Glucosamine-6-phosphate ketol-isomerase(deaminating), EC 3.5.99.6
   H2O + D-Glucosamine phosphate <-> NH3 + D-fructose-6-phosphate  (cytosol)

5. Acetyl-CoA:D-glucosamine-6-phosphate N-acetyltransferase, EC 2.3.1.4
   Acetyl-CoA + D-Glucosamine phosphate -> CoA + H+ + N-Acetyl-D-glucosamine 6-phosphate  (cytosol)

6. N-Acetyl-D-glucosamine-6-phosphate amidohydrolase, EC 3.5.1.25
   H2O + N-Acetyl-D-glucosamine 6-phosphate -> Acetate + D-Glucosamine phosphate  (cytosol)

7. N-Acetyl-D-glucosamine 6-phosphate 2-epimerase, EC 5.1.3.9
   N-Acetyl-D-glucosamine 6-phosphate <-> N-Acetylmannosamine 6-phosphate  (cytosol)

8. CTP:N-acylneuraminate cytidylyltransferase, EC 2.7.7.43
   CTP + NeuNGc -> PPi + CMP-NeuNGc  (cytosol)

9. Acetyl-CoA:D-glucosamine-1-phosphate N-acetyltransferase, EC 2.3.1.157, 2.3.1.4
   Acetyl-CoA + D-Glucosamine1-phosphate -> CoA + H+ + N-Acetyl-D-glucosamine1-phosphate  (cytosol)

10. UTP:N-acetyl-alpha-D-glucosamine-1-phosphate uridylyltransferase, EC 2.7.7.23
   UTP + N-Acetyl-D-glucosamine1-phosphate <-> PPi + UDP-N-acetylglucosamine  (cytosol)

11. UDP-N-acetyl-D-glucosamine 4-epimerase, EC 5.1.3.7
   UDP-N-acetylglucosamine <-> UDP-N-acetyl-D-galactosamine  (cytosol)

12. UDP-N-acetyl-D-glucosamine 2-epimerase, EC 5.1.3.14
   UDP-N-acetylglucosamine <-> UDP-N-acetyl-D-mannosamine  (cytosol)

13. rxn01953, EC 3.1.4.-, 5.1.3.14
   H2O + UDP-N-acetyl-D-mannosamine -> UDP + N-Acetyl-D-mannosamine  (cytosol)

14. UDP-N-acetyl-D-mannosamine:NAD+ 1-oxidoreductase, EC 1.1.1.-
   H2O + 2 NAD + UDP-N-acetyl-D-mannosamine -> 2 NADH + 3 H+ + UDP-N-acetyl-D-mannosaminouronate  (cytosol)

15. Phosphoenolpyruvate:UDP-N-acetyl-D-glucosamine, EC 2.5.1.7
   UDP-N-acetylglucosamine + Phosphoenolpyruvate <-> Phosphate + H+ + UDP-N-acetylglucosamine enolpyruvate  (cytosol)

16. UDP-N-acetylmuramate:NADP+ oxidoreductase, EC 1.1.1.158
   NADH + H+ + UDP-N-acetylglucosamine enolpyruvate -> NAD + UDP-MurNAc  (cytosol)

17. UDP-N-acetylmuramate:NADP+ oxidoreductase, EC 1.1.1.158
   NADPH + H+ + UDP-N-acetylglucosamine enolpyruvate -> NADP + UDP-MurNAc  (cytosol)

18. rxn07474, EC 2.6.1.-
   2-Oxoglutarate + UDP-L-Ara4N -> L-Glutamate + UDP-L-Ara4O  (cytosol)